Organism: Ananas comosus
Source: MapMan bin assignment (PLAZA 5.0)

Genes assigned to this bin (2):
- Aco007725
- Aco029836

MapMan bin: Protein homeostasis > ubiquitin-proteasome system > ubiquitin-fold protein conjugation > HUB conjugation > ubiquitin-fold protein (HUB)
Identifier: 19.2.2.4.1
Parent bin: Protein homeostasis > ubiquitin-proteasome system > ubiquitin-fold protein conjugation > HUB conjugation
